MapMan bin: Vesicle trafficking > post-Golgi trafficking > vesicle tethering > HOPS/CORVET tethering complexes > component VPS11
Species: Elaeis guineensis
Database: MapMan bin assignment (PLAZA 5.0)
Identifier: 22.3.4.9.1
Parent bin: Vesicle trafficking > post-Golgi trafficking > vesicle tethering > HOPS/CORVET tethering complexes

Genes assigned to this bin (2):
- p5.00_sc00049_p0136
- p5.00_sc00068_p0081
